# ASIC2
Organism: Homo sapiens
Evidence: text mining, prediction, high-throughput screens or automatic expansion of pathway diagrams; not curated as such by hand
Identifier: Q16515
Protein name: Acid-sensing ion channel 2

Text-mined or predicted regulation:
1. Transcription factors without a cited paper, each regulates transcription of ASIC2: CEBPA, CTCF, E2F1, EGR1, ESR1, FOS, FOXA1, FOXP1, GATA2, HNF4A, MITF, PRDM14, RUNX1, STAT1, TAL1, TP53 [PAZAR, DoRothEA confidence D]; CLOCK, MBD2, SATB1 [ReMap, DoRothEA confidence D]; GLI1 [RegNetwork, TRED, DoRothEA confidence D]